Pathway: Teichoic acid biosynthesis - Undibacterium sp. KW1
KEGG pathway und00552
Organism: Undibacterium sp. KW1 (Prokaryotes > Bacteria > Betaproteobacteria > Undibacterium)
Projected from a reference pathway through KEGG orthologs, so not all of it need apply to this organism.
Only part of this genome's gene assignments is listed here.
Class: Metabolism > Glycan biosynthesis and metabolism

Reactions:
* di-trans,poly-cis-Undecaprenyl diphosphate => di-trans,poly-cis-Undecaprenyl phosphate. di-trans,poly-cis-Undecaprenyl diphosphate + H2O <=> di-trans,poly-cis-Undecaprenyl phosphate + Orthophosphate (R05627, EC 3.6.1.27). Catalysed by undecaprenyl-diphosphatase: uppP2 (UNDKW_3581).
* UDP-N-acetyl-alpha-D-glucosamine => UDP-2-acetamido-4-dehydro-2,6-dideoxyglucose. UDP-N-acetyl-alpha-D-glucosamine <=> UDP-2-acetamido-4-dehydro-2,6-dideoxyglucose + H2O (R10266, EC 4.2.1.135). Catalysed by UDP-N-acetylglucosamine 4,6-dehydratase: wbfY (UNDKW_4621).
